EMBL GEMs Actinokineospora terrae DSM 44260: Inorganic Ion Transport and Metabolism
Organism: Actinokineospora terrae DSM 44260
27 reactions and 15 genes.
The model file names no subsystems; reactions are grouped by the subsystem or pathway that their identifiers have in BiGG, VMH, KEGG or MetaCyc, so a group may be only a fragment of its pathway.

1. Glycosyl transferase (ENTERGLCT1)
   Enterochelin + UDPglucose => H+ + UDP + Enterobactin monoglycosylated  (cytosol)
   Genes: WP_092775706.1 or WP_092783398.1

2. Glycosyl transferase (ENTERGLCT2)
   UDPglucose + Enterobactin monoglycosylated => H+ + UDP + Salmochelin-S4  (cytosol)
   Genes: WP_092775706.1 or WP_092783398.1

3. FMNH2-dependent monooxygenase (FDMO), EC 1.14.14.5
   Reduced FMN + Isethionic acid + O2 => FMN + Glycolaldehyde + H+ + H2O + Sulfite  (cytosol)
   Genes: WP_092781891.1

4. FMNH2-dependent monooxygenase (methanesulfonate) (FDMO2), EC 1.14.14.5
   Reduced FMN + Methanesulfonate + O2 => Formaldehyde + FMN + H+ + H2O + Sulfite  (cytosol)
   Genes: WP_092781891.1

5. FMNH2-dependent monooxygenase (ethanesulfonate) (FDMO3)
   Ethanesulfonate + Reduced FMN + O2 => Acetaldehyde + FMN + H+ + H2O + Sulfite  (cytosol)
   Genes: WP_092781891.1

6. FMNH2-dependent monooxygenase (butanesulfonate) (FDMO4), EC 1.14.14.5
   Butanesulfonate + Reduced FMN + O2 => Butanal + FMN + H+ + H2O + Sulfite  (cytosol)
   Genes: WP_092781891.1

7. FMNH2-dependent monooxygenase (sulfoacetate) (FDMO6)
   Reduced FMN + O2 + Sulfoacetate => FMN + Glyoxylate + H+ + H2O + Sulfite  (cytosol)
   Genes: WP_092781891.1

8. Enterochelin transport (secretion periplasm) (FEENTERtex)
   Enterochelin [periplasm] + H+ [periplasm] => H+ [cytosol] + Enterochelin [extracellular space]

9. Sodium proton antiporter (H:NA is 2) (periplasm) (NAt3_2pp)
   Sodium [cytosol] + 2 H+ [periplasm] => 2 H+ [cytosol] + Sodium [periplasm]
   Genes: WP_092779200.1

10. Sodium transport out via proton antiport (cytoplasm to periplasm) (NAt3pp)
   Sodium [cytosol] + H+ [periplasm] => H+ [cytosol] + Sodium [periplasm]
   Genes: WP_092774574.1 or WP_092774841.1 or WP_092778855.1

11. Ammonia reversible transport (periplasm) (NH4tpp)
   Ammonium [periplasm] <=> Ammonium [cytosol]
   Genes: none (spontaneous)

12. O2 transport via diffusion (periplasm) (O2tpp)
   O2 [periplasm] <=> O2 [cytosol]
   Genes: none (spontaneous)

13. Phosphate reversible transport via symport (periplasm) (PIt2rpp)
   H+ [periplasm] + Phosphate [periplasm] <=> H+ [cytosol] + Phosphate [cytosol]

14. Salmochelin S4 transport secretion periplasm (SALCHS4tex)
   H+ [periplasm] + Salmochelin-S4 [periplasm] => H+ [cytosol] + Salmochelin-S4 [extracellular space]

15. Cobalt (Co+2) transport out via proton antiport (periplasm) (COBALT2t3pp)
   Co2+ [cytosol] + H+ [periplasm] => H+ [cytosol] + Co2+ [periplasm]
   Genes: WP_092774663.1 or WP_092775631.1

16. Cobalt transport in via permease (no H+) (COBALT2tpp)
   Co2+ [periplasm] => Co2+ [cytosol]

17. Iron (II) transport via ABC system (periplasm) (FE2abcpp)
   ATP [cytosol] + H2O [cytosol] + Fe2+ [periplasm] => ADP [cytosol] + Fe2+ [cytosol] + H+ [cytosol] + Phosphate [cytosol]
   Genes: WP_092777339.1

18. Iron (Fe+2) transport out via proton antiport (periplasm) (FE2t3pp)
   Fe2+ [cytosol] + H+ [periplasm] => H+ [cytosol] + Fe2+ [periplasm]
   Genes: WP_092774663.1

19. Ferroxidase (FEROpp), EC 1.16.3.1
   4 Fe2+ + 4 H+ + O2 => 4 Fe3+ + 2 H2O  (periplasm)

20. Potassium transport in via proton symport (periplasm) (Kt2pp)
   H+ [periplasm] + Potassium [periplasm] => H+ [cytosol] + Potassium [cytosol]
   Genes: WP_092782386.1 or WP_092785583.1

21. Potassium transport out via proton antiport (periplasm) (Kt3pp)
   Potassium [cytosol] + H+ [periplasm] => H+ [cytosol] + Potassium [periplasm]
   Genes: WP_092774841.1 or WP_092785583.1

22. Manganese (Mn+2) transport out via proton antiport (periplasm) (MN2t3pp)
   Mn2+ [cytosol] + H+ [periplasm] => H+ [cytosol] + Mn2+ [periplasm]
   Genes: WP_092774663.1 or WP_092775631.1

23. Manganese transport in via permease (no H+) (MN2tpp)
   Mn2+ [periplasm] => Mn2+ [cytosol]

24. Nickle (Ni+2) transport out via proton antiport (periplasm) (NI2t3pp)
   Nickel [cytosol] + H+ [periplasm] => H+ [cytosol] + Nickel [periplasm]
   Genes: WP_092774663.1 or WP_092775631.1

25. Nickel transport via ABC system (uptake, periplasm) (NI2uabcpp), EC 3.6.3.24
   ATP [cytosol] + H2O [cytosol] + Nickel [periplasm] => ADP [cytosol] + H+ [cytosol] + Nickel [cytosol] + Phosphate [cytosol]
   Genes: WP_092779002.1 and WP_092779004.1 and WP_092779006.1

26. Zinc (Zn+2) transport out via proton antiport (periplasm) (ZN2t3pp)
   Zinc [cytosol] + H+ [periplasm] => H+ [cytosol] + Zinc [periplasm]
   Genes: WP_092774663.1 or WP_092775631.1

27. Zinc transport in via permease (no H+) (ZN2tpp)
   Zinc [periplasm] => Zinc [cytosol]